UDP-alpha-D-glucuronate biosynthesis in Hymenobacter jejuensis

Class: Nucleotide-sugar biosynthesis. Proteins placed by automatic annotation (unreviewed entries).

Sub-pathway: UDP-alpha-D-glucuronate from UDP-alpha-D-glucose
Step 1 of 1: UDP-glucose 6-dehydrogenase (EC 1.1.1.22). Genes: FHG12_04235 (A0A5B7ZW41)
  UDP-alpha-D-glucose + 2 NAD(+) + H2O = UDP-alpha-D-glucuronate + 2 NADH + 3 H(+) [RHEA:23596]
